Alpha-ribazole biosynthesis in Amycolatopsis vancoresmycina DSM 44592

Class: Nucleoside biosynthesis. Proteins placed by automatic annotation (unreviewed entries).

Sub-pathway: alpha-ribazole from 5,6-dimethylbenzimidazole
Step 1 of 2: nicotinate-nucleotide--dimethylbenzimidazole phosphoribosyltransferase (EC 2.4.2.21). Genes: H480_09288 (R1GBS8), cobT (H480_30451, R1I2M4)
  5,6-dimethylbenzimidazole + nicotinate beta-D-ribonucleotide = alpha-ribazole 5'-phosphate + nicotinate + H(+) [RHEA:11196]
